RNA biosynthesis > DNA-dependent RNA polymerase (Pol) complexes > Pol I-V shared regulatory components > subunit 8
Physcomitrium patens, MapMan bin assignment (PLAZA 5.0)

Identifier: 15.1.6.6
Parent bin: RNA biosynthesis > DNA-dependent RNA polymerase (Pol) complexes > Pol I-V shared regulatory components

Genes assigned to this bin (1):
- LOC112295370 (DNA-directed RNA polymerases II and V subunit 8A)
